Pathway: Protein processing in endoplasmic reticulum - Nakamurella sp. PAMC28650
KEGG pathway naka04141
Organism: Nakamurella sp. PAMC28650 (Prokaryotes > Bacteria > Actinomycetota > Nakamurella)
The steps and any description are KEGG's general ones. This genome's genes are matched to them by orthology.
Class: Genetic Information Processing > Folding, sorting and degradation

Genes
  htpG (H7F38_19505): molecular chaperone HtpG [K04079]
  H7F38_11645: Hsp20 family protein [K13993]
